Urea degradation in Cuscuta australis

Class: Nitrogen metabolism. Proteins placed by automatic annotation (unreviewed entries).

Sub-pathway: CO(2) and NH(3) from urea (urease route)
Step 1 of 1: urease (EC 3.5.1.5). Genes: DM860_009751 (A0A328DFI6)
  urea + 2 H2O + H(+) = hydrogencarbonate + 2 NH4(+) [RHEA:20557]
